Mannan Metabolism in Streptomyces melanosporofaciens DSM 40318
Subsystem of EMBL GEMs Streptomyces melanosporofaciens DSM 40318, a genome-scale metabolic model of Streptomyces melanosporofaciens DSM 40318. It holds 3 reactions and 1 gene.
The model file names no subsystems; reactions are grouped by the subsystem or pathway that their identifiers have in BiGG, VMH, KEGG or MetaCyc, so a group may be only a fragment of its pathway.

- H2O + Mannotetraose → D-Mannose + Mannotriose (beta-1,4) in the cytosol. Mannase, encoded by WP_093465908.1.
- H2O + Mannotriose (beta-1,4) → D-Mannose + Mannobiose (beta-1,4) in the cytosol. Mannase, encoded by WP_093465908.1.
- H2O + Mannobiose (beta-1,4) → 2 D-Mannose in the cytosol. Mannase, encoded by WP_093465908.1.